# Bacillus cereus H2

Carbohydrate-active enzymes of this genome, by CAZy family (locus or protein name [GenBank protein]).
Taxonomy ID: 1396
Lineage: cellular organisms; Bacteria; Bacillati; Bacillota; Bacilli; Caryophanales; Bacillaceae; Bacillus; group; Bacillus cereus
Glycoside Hydrolases (GH) in 35 proteins; GlycosylTransferases (GT) in 48 proteins; Carbohydrate Esterases (CE) in 13 proteins; Auxiliary Activitys (AA) in 2 proteins; Carbohydrate-Binding Modules (CBM) in 16 proteins

GH1
  F3L01_19105 [QLF02980.1]
GH4
  F3L01_26975 (CelF) [QLF04433.1]
GH5
  F3L01_17545 [QLF02689.1]
GH8
  F3L01_13255 [QLF01925.1]
GH13
  F3L01_20700 (MalL) [QLF03279.1]
  F3L01_02190 [QLE99992.1]
  F3L01_17345 (AmyS) [QLF02651.1]
  F3L01_03270 (TreC) [QLF00181.1]
GH18
  F3L01_18930 [QLF02945.1]
GH18+CBM2
  F3L01_02265 [QLF00007.1]
GH18+CE4+GT2
  F3L01_17055 [QLF02597.1]
GH23
  F3L01_18475 [QLF04835.1]
  F3L01_12280 [QLF01770.1]
  F3L01_08425 [QLF01105.1]
GH25
  F3L01_26405 [QLF04329.1]
  F3L01_17145 [QLF02612.1]
  F3L01_11325 [QLF01610.1]
  F3L01_18365 [QLF02840.1]
  F3L01_13915 [QLF02044.1]
GH32
  F3L01_03965 (ScrB) [QLF00290.1]
GH73
  F3L01_29010 [QLF04982.1]
  F3L01_29360 [QLF05053.1]
  F3L01_12295 [QLF01773.1]
  F3L01_04610 [QLF00409.1]
GH113
  F3L01_16125 [QLF02440.1]
GH126
  F3L01_27045 [QLF04447.1]
GH170
  F3L01_04330 [QLF00359.1]
  F3L01_04160 [QLF00325.1]
  F3L01_04190 [QLF00331.1]
GHnc
  F3L01_09650 [QLF01326.1]
GT1
  F3L01_13795 [QLF02022.1]
  F3L01_10265 [QLF01436.1]
  F3L01_12940 [QLF01873.1]
GT2
  F3L01_27120 [QLF04462.1]
  F3L01_28130 [QLF04654.1]
  F3L01_28145 [QLF04657.1]
  F3L01_28115 [QLF04651.1]
  F3L01_08060 [QLF01036.1]
  F3L01_06225 [QLF00692.1]
  F3L01_11100 [QLF01571.1]
  F3L01_17070 [QLF02600.1]
  F3L01_06205 [QLF00688.1]
GT2+GT2
  F3L01_02555 [QLF04732.1]
  F3L01_02570 [QLF00065.1]
  F3L01_14940 [QLF02234.1]
  F3L01_09515 [QLF01301.1]
  F3L01_14925 [QLF02231.1]
GT4
  F3L01_27295 [QLF04497.1]
  F3L01_27290 [QLF04496.1]
  F3L01_28085 [QLF04645.1]
  F3L01_27305 [QLF04499.1]
  F3L01_24525 [QLF03999.1]
  F3L01_07755 (BshA) [QLF00984.1]
  F3L01_08065 [QLF01037.1]
GT4+GT2
  F3L01_01675 [QLE99902.1]
GT5
  F3L01_25070 (GlgA) [QLF04868.1]
GT26
  F3L01_28080 [QLF04644.1]
  F3L01_14165 [QLF02091.1]
GT28
  F3L01_21990 (MurG) [QLF03519.1]
  F3L01_19875 (MurG) [QLF04839.1]
  F3L01_19045 [QLF02968.1]
  F3L01_02590 [QLF00069.1]
GT32
  F3L01_27400 [QLF04517.1]
GT35
  F3L01_25065 (GlgP) [QLF04105.1]
GT51
  F3L01_27855 [QLF04601.1]
  F3L01_07825 [QLF00998.1]
  F3L01_05530 [QLF00566.1]
  F3L01_11385 [QLF01621.1]
  F3L01_02835 [QLF00099.1]
  F3L01_07355 [QLF00910.1]
GT102
  F3L01_11105 [QLF01572.1]
GT119
  F3L01_19880 (SpovE) [QLF03128.1]
  F3L01_20345 [QLF03212.1]
  F3L01_21435 [QLF03419.1]
  F3L01_06200 [QLF00687.1]
GTnc+GTnc
  F3L01_17495 [QLF02680.1]
CE4
  F3L01_26950 [QLF04428.1]
  F3L01_18065 (PdaB) [QLF02787.1]
  F3L01_09610 [QLF01319.1]
  F3L01_19335 [QLF03024.1]
  F3L01_09010 [QLF01211.1]
  F3L01_00880 (PdaB) [QLE99790.1]
  F3L01_15755 [QLF02376.1]
  F3L01_09675 [QLF01331.1]
  F3L01_02465 (PdaA) [QLF00046.1]
  F3L01_14480 [QLF02151.1]
CE9
  F3L01_20910 (NagA) [QLF04851.1]
CE14
  F3L01_07750 (Bshb1) [QLF00983.1]
AA10
  F3L01_13945 [QLF02049.1]
AA10+CBM5
  F3L01_13790 [QLF02021.1]
CBM32
  F3L01_12075 [QLF01734.1]
CBM34+GH13
  F3L01_20695 [QLF03278.1]
CBM41+CBM48+GH13
  F3L01_13500 (PulA) [QLF01970.1]
CBM48+GH13
  F3L01_25085 (GlgB) [QLF04108.1]
CBM50
  F3L01_22865 (ExsA) [QLF03690.1]
  F3L01_23020 (SpoviD) [QLF03720.1]
  F3L01_07510 [QLF00938.1]
  F3L01_07475 [QLF00933.1]
CBM50+CBM50
  F3L01_19120 [QLF02983.1]
CBM50+CBM50+GH18
  F3L01_18015 [QLF02777.1]
CBM68+CBM48+GH13
  F3L01_24215 (PulA) [QLF03944.1]
CBM92
  F3L01_17540 (fragment) [QLF02688.1]